CRISPR-Cas system in Nitrincola iocasae KXZD1103

Genome GCF_008727795.1 (Gammaproteobacteria); 11 of 46 orthologous groups present.

- Cas3, CRISPR-Cas type I system-associated endonuclease/helicase Cas3 (COG1203): F5I99_RS01670 (WP_191905923.1, 881 aa)
- Cas1, CRISPR-Cas system-associated integrase Cas1 (COG1518): F5I99_RS01715 (WP_151053359.1, 306 aa), F5I99_RS05730 (WP_151054069.1, 325 aa)
- Cas5, CRISPR/Cas system-associated protein Cas5, RAMP superfamily (COG1688): F5I99_RS01700 (WP_151053356.1, 226 aa)
- Cas3f, CRISPR-Cas type I-F system-associated endonuclease/helicase Cas3f, fused to Cas2 domain (COG5932): F5I99_RS05735 (WP_151054070.1, 1131 aa)
- Cas5f, CRISPR-Cas system type I-F effector complex subunit Cas5f/Csy2,  RAMP superfamily (COG5933): F5I99_RS05745 (WP_151054072.1, 315 aa)
- Cas6e, CRISPR-Cas system endoribonuclease Cas6e, RAMP superfamily (COG5934): F5I99_RS01695 (WP_151053355.1, 386 aa)
- Cas6f, CRISPR-Cas system endoribonuclease Cas6f/Csy4, RAMP superfamily (COG5935): F5I99_RS05755 (WP_151054074.1, 209 aa)
- Cas7f, CRISPR-Cas system type I-F effector complex subunit Cas7f/Csy3,  RAMP superfamily (COG5936): F5I99_RS05750 (WP_151054073.1, 341 aa)
- Cas8e, CRISPR-Cas system type I-E effector complex large subunit Cas8e (COG5942): F5I99_RS01675 (WP_151053351.1, 163 aa), F5I99_RS01685 (WP_151053353.1, 355 aa)
- Cas8f, CRISPR-Cas system type I-F effector complex large subunit Cas8f (COG5943): F5I99_RS05740 (WP_151054071.1, 424 aa)
- Cse2gr11, CRISPR-Cas system type I-E effector complex small subunit Cse2 (COG5949): F5I99_RS01690 (WP_151053354.1, 182 aa)
Not found in this genome: Csm5 (COG1332), Cmr4 (COG1336), Csm3 (COG1337), Cas2 (COG1343), Cas10 (COG1353), Cmr1 (COG1367), Csm2 (COG1421), Cas4 (COG1468), Csx1 (COG1517), Csm4 (COG1567), Cas6 (COG1583), Cmr6 (COG1604), Cmr3 (COG1769), Cas7 (COG1857), Cas3 (COG2254), Cmr5 (COG3337), Csa3 (COG3415), Cas9 (COG3513), Cas7 (COG3649), Csm6 (COG4006), Cas4 (COG4343), Cas6a (COG5551), Cas10d (COG5930), Cas12a (COG5931), Cas8a4 (COG5937), Cas8b1 (COG5938), Cas8b2 (COG5939), Cas8b3 (COG5940), Cas8c (COG5941), Cas8g1 (COG5944), Csb1gr7 (COG5945), Csb5gr5 (COG5946), Csc1gr5 (COG5947), Csc2gr7 (COG5948), Csx10gr5 (COG5950)
